Thymidylate biosynthesis in Methanoplanus endosymbiosus DSM 3599

Genome GCF_024662215.1 (Euryarchaeota); 4 of 7 orthologous groups present.

- NrdD, Anaerobic ribonucleoside-triphosphate reductase (COG1328; EC 1.1.98.6): L6E24_RS02460 (WP_257743147.1, 565 aa), L6E24_RS07395 (WP_257741353.1, 120 aa), L6E24_RS13935 (WP_257742555.1, 1212 aa)
  a ribonucleoside 5'-triphosphate + formate + H(+) = a 2'-deoxyribonucleoside 5'-triphosphate + CO2 + H2O
- Dcd, dCTP deaminase (COG0717; EC 3.5.4.13): L6E24_RS00760 (WP_257742832.1, 184 aa), L6E24_RS05225 (WP_257743653.1, 142 aa)
  dCTP + H2O + H(+) = dUTP + NH4(+)
- ThyA, Thymidylate synthase (COG0207; EC 2.1.1.45): L6E24_RS06170 (WP_257743826.1, 230 aa)
  dUMP + (6R)-5,10-methylene-5,6,7,8-tetrahydrofolate = 7,8-dihydrofolate + dTMP
- Tmk, Thymidylate kinase (COG0125; EC 2.7.4.9): L6E24_RS02465 (WP_257743148.1, 198 aa), L6E24_RS10080 (WP_257741859.1, 204 aa)
  dTMP + ATP = dTDP + ADP
Not found in this genome: Dut (COG0756), Dut2 (COG4508), ThyX (COG1351)
